Organism: Oryza glaberrima. Proteins placed by automatic annotation (unreviewed entries).

Other members. Genes: ORGLA01G0243100 (I1NRE1), LOC127763748 (I1P0L8), ORGLA02G0279000 (I1P484), LOC127767276 (I1P8T8), LOC127767845 (I1PAZ5), LOC127767700 (I1PC93), LOC127770294 (I1PPP2), LOC127775163 (I1PWR1), ORGLA06G0237700 (I1Q5G4), LOC127780232 (I1QD97), LOC127782457 (I1QHP5), ORGLA08G0168200 (I1QJT1), LOC127785345 (I1QPV1), ORGLA09G0136600 (I1QQN7), ORGLA10G0060500 (I1QTS2), ORGLA11G0155800 (I1R1B6), ORGLA12G0010600 (I1R3K0), LOC127757017 (I1R924)

Pathway: pectin biosynthesis (glycan metabolism) in Oryza glaberrima.
